A KEGG organism pathway
Organism: Lysinibacillus macroides (Prokaryotes > Bacteria > Bacilli > Lysinibacillus)
Derived from the reference map by orthology, which does not show that the pathway is active here.

[Reactions]
* trans,trans-Farnesyl diphosphate => Presqualene diphosphate. 2 trans,trans-Farnesyl diphosphate <=> Diphosphate + Presqualene diphosphate (R00702, EC 2.5.1.21). Catalysed by farnesyl-diphosphate farnesyltransferase: I6G82_10300.
* Presqualene diphosphate => Squalene. Presqualene diphosphate + NADPH + H+ <=> Diphosphate + Squalene + NADP+ (R02872, EC 2.5.1.21). Catalysed by farnesyl-diphosphate farnesyltransferase: I6G82_10300.

This pathway is Sesquiterpenoid and triterpenoid biosynthesis - Lysinibacillus macroides.
KEGG pathway lmac00909
Class: Metabolism > Metabolism of terpenoids and polyketides
